Organism: Cryptococcus deuterogattii R265. Proteins placed by automatic annotation (unreviewed entries).

Member: galactokinase (EC 2.7.1.6). Genes: CNBG_5522 (A0A095CK28)
  alpha-D-galactose + ATP = alpha-D-galactose 1-phosphate + ADP + H(+) [RHEA:13553]
Member: UDP-glucose--hexose-1-phosphate uridylyltransferase (EC 2.7.7.12). Genes: CNBG_5586 (A0A095ESG1)
  alpha-D-galactose 1-phosphate + UDP-alpha-D-glucose = alpha-D-glucose 1-phosphate + UDP-alpha-D-galactose [RHEA:13989]
Member: UDP-glucose 4-epimerase (EC 5.1.3.2). Genes: CNBG_1232 (A0A095C6R8)
  UDP-alpha-D-glucose = UDP-alpha-D-galactose [RHEA:22168]

Pathway: galactose metabolism (carbohydrate metabolism) in Cryptococcus deuterogattii R265.
